AGORA2 Ruthenibacterium lactatiformans 668: Alanine and aspartate metabolism
Organism: Ruthenibacterium lactatiformans 668
7 reactions and 11 genes.

- L-alanine ⇌ D-alanine in the cytosol. Alanine Racemase (EC 5.1.1.1), encoded by ASJ35_RS11120 or ASJ35_RS11775 or ASJ35_RS11715.
- 2 D-alanine + ATP → ADP + D-Alanyl-D-alanine + proton + hydrogenphosphate in the cytosol. D-alanine--D-alanine ligase (EC 6.3.2.4), no gene assigned.
- L-aspartate + ATP + L-citrulline → AMP + N(omega)-(L-Arginino)succinate + proton + Diphosphate in the cytosol. Argininosuccinate Synthase (EC 6.3.4.5), encoded by ASJ35_RS11100.
- N(omega)-(L-Arginino)succinate ⇌ L-arginine + Fumarate in the cytosol. Argininosuccinate Lyase (EC 4.3.2.1), encoded by ASJ35_RS11125.
- L-aspartate + ATP + L-glutamine + Water → AMP + L-asparagine + L-glutamate + proton + Diphosphate in the cytosol. Asparagine Synthase (Glutamine-Hydrolysing) (EC 6.3.5.4), encoded by ASJ35_RS12990.
- 2-Oxoglutarate + L-aspartate ⇌ L-glutamate + Oxaloacetate in the cytosol. Aspartate Transaminase (EC 2.6.1.1), encoded by ASJ35_RS00245 or ASJ35_RS04100 or ASJ35_RS12200 or ASJ35_RS13230.
- L-aspartate + ATP + Ammonium → AMP + L-asparagine + proton + Diphosphate in the cytosol. asparagine synthetase (EC 6.3.1.1), encoded by ASJ35_RS08485.